AGORA2 Clostridium clostridioforme 90A6: Fatty acid synthesis
Organism: Clostridium clostridioforme 90A6
97 reactions and 17 genes.

reaction | equation | compartment | EC | gene rule | PMID
3-oxoacyl-[acyl-carrier-protein] synthase (n-C10:0) | proton + Malonyl-[acyl-carrier protein] + Octanoyl-ACP (n-C8:0ACP) → 3-Oxodecanoyl-[acyl-carrier protein] + acyl carrier protein + Carbon dioxide | cytosol | 2.3.1.41 | HMPREF1083_RS07575 and HMPREF1083_RS07550 | -
3-oxoacyl-[acyl-carrier-protein] reductase (n-C10:0) | 3-Oxodecanoyl-[acyl-carrier protein] + proton + Nicotinamide adenine dinucleotide phosphate - reduced ⇌ (R)-3-Hydroxydecanoyl-[acyl-carrier protein] + Nicotinamide adenine dinucleotide phosphate | cytosol | 1.1.1.100 | HMPREF1083_RS29080 or HMPREF1083_RS07555 or HMPREF1083_RS22390 or HMPREF1083_RS23385 or HMPREF1083_RS23090 or HMPREF1083_RS20795 or HMPREF1083_RS07825 or HMPREF1083_RS05705 | -
10-methyl-undecanoyl-ACPmalonyl-[acyl-carrier-protein] C-acyltransferase (decarboxylating) | 10-methyl-undecanoyl-ACP + proton + Malonyl-[acyl-carrier protein] → 12-methyl-3-oxo-tridecanoyl-ACP + acyl carrier protein + Carbon dioxide | cytosol | 2.3.1.41 | HMPREF1083_RS07550 and HMPREF1083_RS07575 | -
12-methyl-3-oxo-tridecanoyl-ACPNADP+ oxidoreductase | 12-methyl-3-oxo-tridecanoyl-ACP + proton + Nicotinamide adenine dinucleotide phosphate - reduced ⇌ 12-methyl-3-hydroxy-tridecanoyl-ACP + Nicotinamide adenine dinucleotide phosphate | cytosol | 1.1.1.100 | HMPREF1083_RS20795 or HMPREF1083_RS23090 or HMPREF1083_RS22390 or HMPREF1083_RS23385 or HMPREF1083_RS07555 or HMPREF1083_RS29080 or HMPREF1083_RS05705 or HMPREF1083_RS07825 | -
3-oxoacyl-[acyl-carrier-protein] synthase (n-C12:0) | Decanoyl-ACP (n-C10:0ACP) + proton + Malonyl-[acyl-carrier protein] → 3-Oxododecanoyl-[acyl-carrier protein] + acyl carrier protein + Carbon dioxide | cytosol | 2.3.1.41 | HMPREF1083_RS07575 and HMPREF1083_RS07550 | -
3-oxoacyl-[acyl-carrier-protein] reductase (n-C12:0) | 3-Oxododecanoyl-[acyl-carrier protein] + proton + Nicotinamide adenine dinucleotide phosphate - reduced ⇌ (R)-3-Hydroxydodecanoyl-[acyl-carrier protein] + Nicotinamide adenine dinucleotide phosphate | cytosol | 1.1.1.100 | HMPREF1083_RS07825 or HMPREF1083_RS05705 or HMPREF1083_RS23385 or HMPREF1083_RS22390 or HMPREF1083_RS07555 or HMPREF1083_RS29080 or HMPREF1083_RS23090 or HMPREF1083_RS20795 | -
12-methyl-tridecanoyl-ACPmalonyl-[acyl-carrier-protein] C-acyltransferase (decarboxylating) | 12-methyl-tridecanoyl-ACP + proton + Malonyl-[acyl-carrier protein] → 14-methyl-3-oxo-pentadecanoyl-ACP + acyl carrier protein + Carbon dioxide | cytosol | 2.3.1.41 | HMPREF1083_RS07575 and HMPREF1083_RS07550 | -
14-methyl-3-oxo-pentadecanoyl-ACPNADP+ oxidoreductase | 14-methyl-3-oxo-pentadecanoyl-ACP + proton + Nicotinamide adenine dinucleotide phosphate - reduced ⇌ 14-methyl-3-hydroxy-pentadecanoyl-ACP + Nicotinamide adenine dinucleotide phosphate | cytosol | 1.1.1.100 | HMPREF1083_RS20795 or HMPREF1083_RS23090 or HMPREF1083_RS07555 or HMPREF1083_RS29080 or HMPREF1083_RS23385 or HMPREF1083_RS22390 or HMPREF1083_RS05705 or HMPREF1083_RS07825 | -
3-oxoacyl-[acyl-carrier-protein] synthase (n-C14:0) | Dodecanoyl-ACP (n-C12:0ACP) + proton + Malonyl-[acyl-carrier protein] → 3-Oxotetradecanoyl-[acyl-carrier protein] + acyl carrier protein + Carbon dioxide | cytosol | 2.3.1.41 | HMPREF1083_RS07575 and HMPREF1083_RS07550 | -
3-oxoacyl-[acyl-carrier-protein] reductase (n-C14:0) | 3-Oxotetradecanoyl-[acyl-carrier protein] + proton + Nicotinamide adenine dinucleotide phosphate - reduced ⇌ (R)-3-Hydroxytetradecanoyl-[acyl-carrier protein] + Nicotinamide adenine dinucleotide phosphate | cytosol | 1.1.1.100 | HMPREF1083_RS23090 or HMPREF1083_RS23385 or HMPREF1083_RS22390 or HMPREF1083_RS07555 or HMPREF1083_RS29080 or HMPREF1083_RS20795 or HMPREF1083_RS07825 or HMPREF1083_RS05705 | -
3-oxoacyl-[acyl-carrier-protein] synthase (n-C16:0) | proton + Malonyl-[acyl-carrier protein] + Myristoyl-ACP (n-C14:0ACP) → 3-Oxohexadecanoyl-[acyl-carrier protein] + acyl carrier protein + Carbon dioxide | cytosol | 2.3.1.41 | HMPREF1083_RS07550 and HMPREF1083_RS07575 | -
3-oxoacyl-[acyl-carrier-protein] reductase (n-C16:0) | 3-Oxohexadecanoyl-[acyl-carrier protein] + proton + Nicotinamide adenine dinucleotide phosphate - reduced ⇌ R-3-hydroxypalmitoyl-[acyl-carrier protein] + Nicotinamide adenine dinucleotide phosphate | cytosol | 1.1.1.100 | HMPREF1083_RS07825 or HMPREF1083_RS05705 or HMPREF1083_RS23090 or HMPREF1083_RS07555 or HMPREF1083_RS29080 or HMPREF1083_RS23385 or HMPREF1083_RS22390 or HMPREF1083_RS20795 | -
3-oxoacyl-[acyl-carrier-protein] synthase (n-C18:0) | proton + Malonyl-[acyl-carrier protein] + Palmitoyl-ACP (n-C16:0ACP) → 3-Oxooctadecanoyl-[acyl-carrier protein] + acyl carrier protein + Carbon dioxide | cytosol | 2.3.1.41 | HMPREF1083_RS07550 and HMPREF1083_RS07575 | -
3-oxoacyl-[acyl-carrier-protein] reductase (n-C18:0) | 3-Oxooctadecanoyl-[acyl-carrier protein] + proton + Nicotinamide adenine dinucleotide phosphate - reduced ⇌ (R)-3-Hydroxyoctadecanoyl-[acyl-carrier protein] + Nicotinamide adenine dinucleotide phosphate | cytosol | 1.1.1.100 | HMPREF1083_RS20795 or HMPREF1083_RS23385 or HMPREF1083_RS22390 or HMPREF1083_RS29080 or HMPREF1083_RS07555 or HMPREF1083_RS23090 or HMPREF1083_RS05705 or HMPREF1083_RS07825 | -
2-methylpropionyl-ACPmalonyl-[acyl-carrier-protein] C-acyltransferase (decarboxylating) | 2-methylpropionyl-ACP,isobutyryl-ACP + proton + Malonyl-[acyl-carrier protein] → 4-methyl-3-oxo-pentanoyl-ACP + acyl carrier protein + Carbon dioxide | cytosol | 2.3.1.41 | HMPREF1083_RS07575 and HMPREF1083_RS07550 | -
4-methyl-3-oxo-pentanoyl-ACPNADP+ oxidoreductase | 4-methyl-3-oxo-pentanoyl-ACP + proton + Nicotinamide adenine dinucleotide phosphate - reduced ⇌ 4-methyl-3-hydroxy-pentanoyl-ACP + Nicotinamide adenine dinucleotide phosphate | cytosol | 1.1.1.100 | HMPREF1083_RS05705 or HMPREF1083_RS07825 or HMPREF1083_RS20795 or HMPREF1083_RS23090 or HMPREF1083_RS23385 or HMPREF1083_RS22390 or HMPREF1083_RS07555 or HMPREF1083_RS29080 | -
3-methylbutanoyl-ACPmalonyl-[acyl-carrier-protein] C-acyltransferase (decarboxylating) | 3-methylbutanoyl-ACP,isovaleryl-ACP + proton + Malonyl-[acyl-carrier protein] → 5-methyl-3-oxo-hexanoyl-ACP + acyl carrier protein + Carbon dioxide | cytosol | 2.3.1.41 | HMPREF1083_RS07550 and HMPREF1083_RS07575 | -
5-methyl-3-oxo-hexanoyl-ACPNADP+ oxidoreductase | 5-methyl-3-oxo-hexanoyl-ACP + proton + Nicotinamide adenine dinucleotide phosphate - reduced ⇌ 5-methyl-3-hydroxy-hexanoyl-ACP + Nicotinamide adenine dinucleotide phosphate | cytosol | 1.1.1.100 | HMPREF1083_RS20795 or HMPREF1083_RS07555 or HMPREF1083_RS29080 or HMPREF1083_RS23385 or HMPREF1083_RS22390 or HMPREF1083_RS23090 or HMPREF1083_RS05705 or HMPREF1083_RS07825 | -
5-methyl-3-hydroxy-hexanoyl-ACP hydro-lyase | 5-methyl-3-hydroxy-hexanoyl-ACP → 5-methyl-trans-hex-2-enoyl-ACP + Water | cytosol | 4.2.1.59 | - | -
5mthex2eACP[c][e]:nad[c]P+ oxidoreductase (A-specific) | 5-methyl-trans-hex-2-enoyl-ACP + proton + Nicotinamide adenine dinucleotide phosphate - reduced → 5-methyl-hexanoyl-ACP + Nicotinamide adenine dinucleotide phosphate | cytosol | 1.3.1.10 | - | -
5-methyl-hexanoyl-ACPmalonyl-[acyl-carrier-protein] C-acyltransferase (decarboxylating) | 5-methyl-hexanoyl-ACP + proton + Malonyl-[acyl-carrier protein] → 7-methyl-3-oxo-octanoyl-ACP + acyl carrier protein + Carbon dioxide | cytosol | 2.3.1.41 | HMPREF1083_RS07550 and HMPREF1083_RS07575 | -
7-methyl-3-oxo-octanoyl-ACPNADP+ oxidoreductase | 7-methyl-3-oxo-octanoyl-ACP + proton + Nicotinamide adenine dinucleotide phosphate - reduced ⇌ 7-methyl-3-hydroxy-octanoyl-ACP + Nicotinamide adenine dinucleotide phosphate | cytosol | 1.1.1.100 | HMPREF1083_RS07825 or HMPREF1083_RS05705 or HMPREF1083_RS23090 or HMPREF1083_RS07555 or HMPREF1083_RS29080 or HMPREF1083_RS22390 or HMPREF1083_RS23385 or HMPREF1083_RS20795 | -
7-methyl-3-hydroxy-octanoyl-ACP hydro-lyase | 7-methyl-3-hydroxy-octanoyl-ACP → 7-methyl-trans-oct-2-enoyl-ACP + Water | cytosol | 4.2.1.59 | - | -
7mtoct2eACP[c][e]:nad[c]P+ oxidoreductase (A-specific) | 7-methyl-trans-oct-2-enoyl-ACP + proton + Nicotinamide adenine dinucleotide phosphate - reduced → 7-methyl-octanoyl-ACP + Nicotinamide adenine dinucleotide phosphate | cytosol | 1.3.1.10 | - | -
7-methyl-octanoyl-ACPmalonyl-[acyl-carrier-protein] C-acyltransferase (decarboxylating) | 7-methyl-octanoyl-ACP + proton + Malonyl-[acyl-carrier protein] → 9-methyl-3-oxo-decanoyl-ACP + acyl carrier protein + Carbon dioxide | cytosol | 2.3.1.41 | HMPREF1083_RS07575 and HMPREF1083_RS07550 | -
9-methyl-3-oxo-decanoyl-ACPNADP+ oxidoreductase | 9-methyl-3-oxo-decanoyl-ACP + proton + Nicotinamide adenine dinucleotide phosphate - reduced ⇌ 9-methyl-3-hydroxy-decanoyl-ACP + Nicotinamide adenine dinucleotide phosphate | cytosol | 1.1.1.100 | HMPREF1083_RS07825 or HMPREF1083_RS05705 or HMPREF1083_RS23090 or HMPREF1083_RS29080 or HMPREF1083_RS07555 or HMPREF1083_RS23385 or HMPREF1083_RS22390 or HMPREF1083_RS20795 | -
9-methyl-3-hydroxy-decanoyl-ACP hydro-lyase | 9-methyl-3-hydroxy-decanoyl-ACP → 9-methyl-trans-dec-2-enoyl-ACP + Water | cytosol | 4.2.1.59 | - | -
9mtdec2eACP[c][e]:nad[c]P+ oxidoreductase (A-specific | 9-methyl-trans-dec-2-enoyl-ACP + proton + Nicotinamide adenine dinucleotide phosphate - reduced → 9-methyl-decanoyl-ACP + Nicotinamide adenine dinucleotide phosphate | cytosol | 1.3.1.10 | - | -
9-methyl-decanoyl-ACPmalonyl-[acyl-carrier-protein] C-acyltransferase (decarboxylating) | 9-methyl-decanoyl-ACP + proton + Malonyl-[acyl-carrier protein] → 11-methyl-3-oxo-dodecanoyl-ACP + acyl carrier protein + Carbon dioxide | cytosol | 2.3.1.41 | HMPREF1083_RS07575 and HMPREF1083_RS07550 | -
11-methyl-3-oxo-dodecanoyl-ACPNADP+ oxidoreductase | 11-methyl-3-oxo-dodecanoyl-ACP + proton + Nicotinamide adenine dinucleotide phosphate - reduced ⇌ 11-methyl-3-hydroxy-dodecanoyl-ACP + Nicotinamide adenine dinucleotide phosphate | cytosol | 1.1.1.100 | HMPREF1083_RS05705 or HMPREF1083_RS07825 or HMPREF1083_RS20795 or HMPREF1083_RS29080 or HMPREF1083_RS07555 or HMPREF1083_RS23385 or HMPREF1083_RS22390 or HMPREF1083_RS23090 | -
11-methyl-3-hydroxy-dodecanoyl-ACP hydro-lyase | 11-methyl-3-hydroxy-dodecanoyl-ACP → 11-methyl-trans-dodec-2-enoyl-ACP + Water | cytosol | 4.2.1.59 | - | -
11mtddec2eACP[c][e]:nad[c]P+ oxidoreductase (A-specific) | 11-methyl-trans-dodec-2-enoyl-ACP + proton + Nicotinamide adenine dinucleotide phosphate - reduced → 11-methyl-dodecanoyl-ACP + Nicotinamide adenine dinucleotide phosphate | cytosol | 1.3.1.10 | - | -
11-methyl-dodecanoyl-ACPmalonyl-[acyl-carrier-protein] C-acyltransferase (decarboxylating) | 11-methyl-dodecanoyl-ACP + proton + Malonyl-[acyl-carrier protein] → 13-methyl-3-oxo-tetra-decanoyl-ACP + acyl carrier protein + Carbon dioxide | cytosol | 2.3.1.41 | HMPREF1083_RS07575 and HMPREF1083_RS07550 | -
13-methyl-3-oxo-tetra-decanoyl-ACPNADP+ oxidoreductase | 13-methyl-3-oxo-tetra-decanoyl-ACP + proton + Nicotinamide adenine dinucleotide phosphate - reduced ⇌ 13-methyl-3-hydroxy-tetra-decanoyl-ACP + Nicotinamide adenine dinucleotide phosphate | cytosol | 1.1.1.100 | HMPREF1083_RS20795 or HMPREF1083_RS23090 or HMPREF1083_RS07555 or HMPREF1083_RS29080 or HMPREF1083_RS22390 or HMPREF1083_RS23385 or HMPREF1083_RS05705 or HMPREF1083_RS07825 | -
13-methyl-3-hydroxy-tetra-decanoyl-ACP hydro-lyase | 13-methyl-3-hydroxy-tetra-decanoyl-ACP → 13-methyl-trans-tetra-dec-2-enoyl-ACP + Water | cytosol | 4.2.1.59 | - | -
13mtmrs2eACP[c][e]:nad[c]P+ oxidoreductase (A-specific) | 13-methyl-trans-tetra-dec-2-enoyl-ACP + proton + Nicotinamide adenine dinucleotide phosphate - reduced → 13-methyl-tetra-decanoyl-ACP + Nicotinamide adenine dinucleotide phosphate | cytosol | 1.3.1.10 | - | -
13-methyl-tetra-decanoyl-ACPmalonyl-[acyl-carrier-protein] C-acyltransferase (decarboxylating) | 13-methyl-tetra-decanoyl-ACP + proton + Malonyl-[acyl-carrier protein] → 15-methyl-3-oxo-hexa-decanoyl-ACP + acyl carrier protein + Carbon dioxide | cytosol | 2.3.1.41 | HMPREF1083_RS07575 and HMPREF1083_RS07550 | -
15-methyl-3-oxo-hexa-decanoyl-ACPNADP+ oxidoreductase | 15-methyl-3-oxo-hexa-decanoyl-ACP + proton + Nicotinamide adenine dinucleotide phosphate - reduced ⇌ 15-methyl-3-hydroxy-hexa-decanoyl-ACP + Nicotinamide adenine dinucleotide phosphate | cytosol | 1.1.1.100 | HMPREF1083_RS20795 or HMPREF1083_RS22390 or HMPREF1083_RS23385 or HMPREF1083_RS29080 or HMPREF1083_RS07555 or HMPREF1083_RS23090 or HMPREF1083_RS05705 or HMPREF1083_RS07825 | -
15-methyl-3-hydroxy-hexa-decanoyl-ACP hydro-lyase | 15-methyl-3-hydroxy-hexa-decanoyl-ACP → 15-methyl-trans-hexa-dec-2-enoyl-ACP + Water | cytosol | 4.2.1.59 | - | -
15mtpalm2eACP[c][e]:nad[c]P+ oxidoreductase (A-specific) | 15-methyl-trans-hexa-dec-2-enoyl-ACP + proton + Nicotinamide adenine dinucleotide phosphate - reduced → 15-methyl-hexa-decanoyl-ACP + Nicotinamide adenine dinucleotide phosphate | cytosol | 1.3.1.10 | - | -
4-methyl-3-oxo-hexanoyl-ACPmalonyl-[acyl-carrier-protein] C-acyltransferase (decarboxylating) | 2-methylbutanoyl-ACP,2-methylbutyryl-ACP + proton + Malonyl-[acyl-carrier protein] → 4-methyl-3-oxo-hexanoyl-ACP + acyl carrier protein + Carbon dioxide | cytosol | 2.3.1.41 | HMPREF1083_RS07550 and HMPREF1083_RS07575 | -
4-methyl-3-oxo-hexanoyl-ACPNADP+ oxidoreductase | 4-methyl-3-oxo-hexanoyl-ACP + proton + Nicotinamide adenine dinucleotide phosphate - reduced ⇌ 4-methyl-3-hydroxy-hexanoyl-ACP + Nicotinamide adenine dinucleotide phosphate | cytosol | 1.1.1.100 | HMPREF1083_RS07825 or HMPREF1083_RS05705 or HMPREF1083_RS23090 or HMPREF1083_RS29080 or HMPREF1083_RS07555 or HMPREF1083_RS22390 or HMPREF1083_RS23385 or HMPREF1083_RS20795 | -
4-methyl-3-hydroxy-hexanoyl-ACP hydro-lyase | 4-methyl-3-hydroxy-hexanoyl-ACP → 4-methyl-trans-hex-2-enoyl-ACP + Water | cytosol | 4.2.1.59 | - | -
4mthex2eACP[c][e]:nad[c]P+ oxidoreductase (A-specific) | 4-methyl-trans-hex-2-enoyl-ACP + proton + Nicotinamide adenine dinucleotide phosphate - reduced → 4-methyl-hexanoyl-ACP + Nicotinamide adenine dinucleotide phosphate | cytosol | 1.3.1.10 | - | -
4-methyl-hexanoyl-ACPmalonyl-[acyl-carrier-protein] C-acyltransferase (decarboxylating) | 4-methyl-hexanoyl-ACP + proton + Malonyl-[acyl-carrier protein] → 6-methyl-3-oxo-octanoyl-ACP + acyl carrier protein + Carbon dioxide | cytosol | 2.3.1.41 | HMPREF1083_RS07575 and HMPREF1083_RS07550 | -
6-methyl-3-oxo-octanoyl-ACPNADP+ oxidoreductase | 6-methyl-3-oxo-octanoyl-ACP + proton + Nicotinamide adenine dinucleotide phosphate - reduced ⇌ 6-methyl-3-hydroxy-octanoyl-ACP + Nicotinamide adenine dinucleotide phosphate | cytosol | 1.1.1.100 | HMPREF1083_RS23090 or HMPREF1083_RS23385 or HMPREF1083_RS22390 or HMPREF1083_RS07555 or HMPREF1083_RS29080 or HMPREF1083_RS20795 or HMPREF1083_RS07825 or HMPREF1083_RS05705 | -
6-methyl-3-hydroxy-octanoyl-ACP hydro-lyase | 6-methyl-3-hydroxy-octanoyl-ACP → 6-methyl-trans-oct-2-enoyl-ACP + Water | cytosol | 4.2.1.59 | - | -
6mtoct2eACP[c][e]:nad[c]P+ oxidoreductase (A-specific) | 6-methyl-trans-oct-2-enoyl-ACP + proton + Nicotinamide adenine dinucleotide phosphate - reduced → 6-methyl-octanoyl-ACP + Nicotinamide adenine dinucleotide phosphate | cytosol | 1.3.1.10 | - | -
6-methyl-octanoyl-ACPmalonyl-[acyl-carrier-protein] C-acyltransferase (decarboxylating) | 6-methyl-octanoyl-ACP + proton + Malonyl-[acyl-carrier protein] → 8-methyl-3-oxo-decanoyl-ACP + acyl carrier protein + Carbon dioxide | cytosol | 2.3.1.41 | HMPREF1083_RS07550 and HMPREF1083_RS07575 | -
8-methyl-3-oxo-decanoyl-ACPNADP+ oxidoreductase | 8-methyl-3-oxo-decanoyl-ACP + proton + Nicotinamide adenine dinucleotide phosphate - reduced ⇌ 8-methyl-3-hydroxy-decanoyl-ACP + Nicotinamide adenine dinucleotide phosphate | cytosol | 1.1.1.100 | HMPREF1083_RS20795 or HMPREF1083_RS23385 or HMPREF1083_RS22390 or HMPREF1083_RS29080 or HMPREF1083_RS07555 or HMPREF1083_RS23090 or HMPREF1083_RS05705 or HMPREF1083_RS07825 | -
8-methyl-3-hydroxy-decanoyl-ACP hydro-lyase | 8-methyl-3-hydroxy-decanoyl-ACP → 8-methyl-trans-dec-2-enoyl-ACP + Water | cytosol | 4.2.1.59 | - | -
8mtdec2eACP[c][e]:nad[c]P+ oxidoreductase (A-specific) | 8-methyl-trans-dec-2-enoyl-ACP + proton + Nicotinamide adenine dinucleotide phosphate - reduced → 8-methyl-decanoyl-ACP + Nicotinamide adenine dinucleotide phosphate | cytosol | 1.3.1.10 | - | -
8-methyl-decanoyl-ACPmalonyl-[acyl-carrier-protein] C-acyltransferase (decarboxylating) | 8-methyl-decanoyl-ACP + proton + Malonyl-[acyl-carrier protein] → 10-methyl-3-oxo-dodecanoyl-ACP + acyl carrier protein + Carbon dioxide | cytosol | 2.3.1.41 | HMPREF1083_RS07550 and HMPREF1083_RS07575 | -
10-methyl-3-oxo-dodecanoyl-ACPNADP+ oxidoreductase | 10-methyl-3-oxo-dodecanoyl-ACP + proton + Nicotinamide adenine dinucleotide phosphate - reduced ⇌ 10-methyl-3-hydroxy-dodecanoyl-ACP + Nicotinamide adenine dinucleotide phosphate | cytosol | 1.1.1.100 | HMPREF1083_RS20795 or HMPREF1083_RS23385 or HMPREF1083_RS22390 or HMPREF1083_RS07555 or HMPREF1083_RS29080 or HMPREF1083_RS23090 or HMPREF1083_RS05705 or HMPREF1083_RS07825 | -
10-methyl-3-hydroxy-dodecanoyl-ACP hydro-lyase | 10-methyl-3-hydroxy-dodecanoyl-ACP → 10-methyl-trans-dodec-2-enoyl-ACP + Water | cytosol | 4.2.1.59 | - | -
10mtddec2eACP[c][e]:nad[c]P+ oxidoreductase (A-specific) | 10-methyl-trans-dodec-2-enoyl-ACP + proton + Nicotinamide adenine dinucleotide phosphate - reduced → 10-methyl-dodecanoyl-ACP + Nicotinamide adenine dinucleotide phosphate | cytosol | 1.3.1.10 | - | -
10-methyl-dodecanoyl-ACPmalonyl-[acyl-carrier-protein] C-acyltransferase (decarboxylating) | 10-methyl-dodecanoyl-ACP + proton + Malonyl-[acyl-carrier protein] → 12-methyl-3-oxo-tetra-decanoyl-ACP + acyl carrier protein + Carbon dioxide | cytosol | 2.3.1.41 | HMPREF1083_RS07550 and HMPREF1083_RS07575 | -
12-methyl-3-oxo-tetra-decanoyl-ACPNADP+ oxidoreductase | 12-methyl-3-oxo-tetra-decanoyl-ACP + proton + Nicotinamide adenine dinucleotide phosphate - reduced ⇌ 12-methyl-3-hydroxy-tetra-decanoyl-ACP + Nicotinamide adenine dinucleotide phosphate | cytosol | 1.1.1.100 | HMPREF1083_RS05705 or HMPREF1083_RS07825 or HMPREF1083_RS20795 or HMPREF1083_RS23385 or HMPREF1083_RS22390 or HMPREF1083_RS07555 or HMPREF1083_RS29080 or HMPREF1083_RS23090 | -
12-methyl-3-hydroxy-tetra-decanoyl-ACP hydro-lyase | 12-methyl-3-hydroxy-tetra-decanoyl-ACP → 12-methyl-trans-tetra-dec-2-enoyl-ACP + Water | cytosol | 4.2.1.59 | - | -
12mtmrs2eACP[c][e]:nad[c]P+ oxidoreductase (A-specific) | 12-methyl-trans-tetra-dec-2-enoyl-ACP + proton + Nicotinamide adenine dinucleotide phosphate - reduced → 12-methyl-tetra-decanoyl-ACP + Nicotinamide adenine dinucleotide phosphate | cytosol | 1.3.1.10 | - | -
12-methyl-tetra-decanoyl-ACPmalonyl-[acyl-carrier-protein] C-acyltransferase (decarboxylating) | 12-methyl-tetra-decanoyl-ACP + proton + Malonyl-[acyl-carrier protein] → 14-methyl-3-oxo-hexa-decanoyl-ACP + acyl carrier protein + Carbon dioxide | cytosol | 2.3.1.41 | HMPREF1083_RS07550 and HMPREF1083_RS07575 | -
14-methyl-3-oxo-hexa-decanoyl-ACPNADP+ oxidoreductase | 14-methyl-3-oxo-hexa-decanoyl-ACP + proton + Nicotinamide adenine dinucleotide phosphate - reduced ⇌ 14-methyl-3-hydroxy-hexa-decanoyl-ACP + Nicotinamide adenine dinucleotide phosphate | cytosol | 1.1.1.100 | HMPREF1083_RS07825 or HMPREF1083_RS05705 or HMPREF1083_RS23090 or HMPREF1083_RS22390 or HMPREF1083_RS23385 or HMPREF1083_RS07555 or HMPREF1083_RS29080 or HMPREF1083_RS20795 | -
14-methyl-3-hydroxy-hexa-decanoyl-ACP hydro-lyase | 14-methyl-3-hydroxy-hexa-decanoyl-ACP → 14-methyl-trans-hexa-dec-2-enoyl-ACP + Water | cytosol | 4.2.1.59 | - | -
14mtpalm2eACP[c][e]:nad[c]P+ oxidoreductase (A-specific) | 14-methyl-trans-hexa-dec-2-enoyl-ACP + proton + Nicotinamide adenine dinucleotide phosphate - reduced → 14-methyl-hexa-decanoyl-ACP + Nicotinamide adenine dinucleotide phosphate | cytosol | 1.3.1.10 | - | -
4-methyl-pentanoyl-ACPmalonyl-[acyl-carrier-protein] C-acyltransferase (decarboxylating) | 4-methyl-pentanoyl-ACP + proton + Malonyl-[acyl-carrier protein] → 6-methyl-3-oxo-heptanoyl-ACP + acyl carrier protein + Carbon dioxide | cytosol | 2.3.1.41 | HMPREF1083_RS07575 and HMPREF1083_RS07550 | -
6-methyl-3-oxo-heptanoyl-ACPNADP+ oxidoreductase | 6-methyl-3-oxo-heptanoyl-ACP + proton + Nicotinamide adenine dinucleotide phosphate - reduced ⇌ 6-methyl-3-hydroxy-heptanoyl-ACP + Nicotinamide adenine dinucleotide phosphate | cytosol | 1.1.1.100 | HMPREF1083_RS20795 or HMPREF1083_RS23090 or HMPREF1083_RS23385 or HMPREF1083_RS22390 or HMPREF1083_RS29080 or HMPREF1083_RS07555 or HMPREF1083_RS05705 or HMPREF1083_RS07825 | -
3-oxoacyl-[acyl-carrier-protein] synthase (n-C6:0) | Butyryl-ACP (n-C4:0ACP) + proton + Malonyl-[acyl-carrier protein] → 3-Oxohexanoyl-[acyl-carrier protein] + acyl carrier protein + Carbon dioxide | cytosol | 2.3.1.41 | HMPREF1083_RS07575 and HMPREF1083_RS07550 | -
3-oxoacyl-[acyl-carrier-protein] reductase (n-C6:0) | 3-Oxohexanoyl-[acyl-carrier protein] + proton + Nicotinamide adenine dinucleotide phosphate - reduced ⇌ (R)-3-Hydroxyhexanoyl-[acyl-carrier protein] + Nicotinamide adenine dinucleotide phosphate | cytosol | 1.1.1.100 | HMPREF1083_RS20795 or HMPREF1083_RS23090 or HMPREF1083_RS22390 or HMPREF1083_RS23385 or HMPREF1083_RS07555 or HMPREF1083_RS29080 or HMPREF1083_RS05705 or HMPREF1083_RS07825 | -
6-methyl-heptanoyl-ACPmalonyl-[acyl-carrier-protein] C-acyltransferase (decarboxylating) | 6-methyl-heptanoyl-ACP + proton + Malonyl-[acyl-carrier protein] → 8-methyl-3-oxo-nonanoyl-ACP + acyl carrier protein + Carbon dioxide | cytosol | 2.3.1.41 | HMPREF1083_RS07575 and HMPREF1083_RS07550 | -
8-methyl-3-oxo-nonanoyl-ACPNADP+ oxidoreductase | 8-methyl-3-oxo-nonanoyl-ACP + proton + Nicotinamide adenine dinucleotide phosphate - reduced ⇌ 8-methyl-3-hydroxy-nonanoyl-ACP + Nicotinamide adenine dinucleotide phosphate | cytosol | 1.1.1.100 | HMPREF1083_RS20795 or HMPREF1083_RS23090 or HMPREF1083_RS22390 or HMPREF1083_RS23385 or HMPREF1083_RS07555 or HMPREF1083_RS29080 or HMPREF1083_RS05705 or HMPREF1083_RS07825 | -
3-oxoacyl-[acyl-carrier-protein] synthase (n-C8:0) | proton + Hexanoyl-ACP (n-C6:0ACP) + Malonyl-[acyl-carrier protein] → 3-Oxooctanoyl-[acyl-carrier protein] + acyl carrier protein + Carbon dioxide | cytosol | 2.3.1.41 | HMPREF1083_RS07550 and HMPREF1083_RS07575 | -
3-oxoacyl-[acyl-carrier-protein] reductase (n-C8:0) | 3-Oxooctanoyl-[acyl-carrier protein] + proton + Nicotinamide adenine dinucleotide phosphate - reduced ⇌ (R)-3-Hydroxyoctanoyl-[acyl-carrier protein] + Nicotinamide adenine dinucleotide phosphate | cytosol | 1.1.1.100 | HMPREF1083_RS20795 or HMPREF1083_RS29080 or HMPREF1083_RS07555 or HMPREF1083_RS23385 or HMPREF1083_RS22390 or HMPREF1083_RS23090 or HMPREF1083_RS05705 or HMPREF1083_RS07825 | -
8-methyl-nonanoyl-ACPmalonyl-[acyl-carrier-protein] C-acyltransferase (decarboxylating) | 8-methyl-nonanoyl-ACP + proton + Malonyl-[acyl-carrier protein] → 10-methyl-3-oxo-undecanoyl-ACP + acyl carrier protein + Carbon dioxide | cytosol | 2.3.1.41 | HMPREF1083_RS07575 and HMPREF1083_RS07550 | -
10-methyl-3-oxo-undecanoyl-ACPNADP+ oxidoreductase | 10-methyl-3-oxo-undecanoyl-ACP + proton + Nicotinamide adenine dinucleotide phosphate - reduced ⇌ 10-methyl-3-hydroxy-undecanoyl-ACP + Nicotinamide adenine dinucleotide phosphate | cytosol | 1.1.1.100 | HMPREF1083_RS07825 or HMPREF1083_RS05705 or HMPREF1083_RS22390 or HMPREF1083_RS23385 or HMPREF1083_RS07555 or HMPREF1083_RS29080 or HMPREF1083_RS23090 or HMPREF1083_RS20795 | -
3-hydroxyacyl-CoA ((R)-3-hydroxybutanoyl-CoA) | (R)-3-hydroxybutanoyl-CoA(4-) ⇌ crotonoyl-CoA(4-) + Water | cytosol | 4.2.1.55 | HMPREF1083_RS29035 | -
Fatty-Acid- Coenzyme A Ligase (Tetradecanoate) | ATP + Coenzyme A + tetradecanoate (n-C14:0) → AMP + Diphosphate + Tetradecanoyl-CoA (n-C14:0CoA) | cytosol | 6.2.1.3 | WP_002585911.1 or HMPREF1083_RS07930 or HMPREF1083_RS14900 or HMPREF1083_RS19365 or HMPREF1083_RS08285 | -
C160 Fatty Acid Activation | ATP + Coenzyme A + Hexadecanoate (n-C16:0) → AMP + Palmitoyl-CoA (n-C16:0CoA) + Diphosphate | cytosol | 6.2.1.3 | HMPREF1083_RS19365 or HMPREF1083_RS08285 or WP_002585911.1 or HMPREF1083_RS14900 or HMPREF1083_RS07930 | -
Fatty-Acid- Coenzyme A Ligase (Hexadecenoate) | ATP + Coenzyme A + Hexadecenoate (n-C16:1) ⇌ AMP + Hexadecenoyl-CoA (n-C16:1CoA) + Diphosphate | cytosol | - | HMPREF1083_RS08285 or HMPREF1083_RS19365 or HMPREF1083_RS07930 or WP_002585911.1 or HMPREF1083_RS14900 | -
C180 Fatty Acid Activation | ATP + Coenzyme A + octadecanoate (n-C18:0) → AMP + Diphosphate + Stearoyl-CoA (n-C18:0CoA) | cytosol | 6.2.1.3 | WP_002585911.1 or HMPREF1083_RS14900 or HMPREF1083_RS07930 or HMPREF1083_RS19365 or HMPREF1083_RS08285 | -
C181 Fatty Acid Activation | ATP + Coenzyme A + octadecenoate (n-C18:1) → AMP + Octadecenoyl-CoA (n-C18:1CoA) + Diphosphate | cytosol | 6.2.1.3 | WP_002585911.1 or HMPREF1083_RS07930 or HMPREF1083_RS14900 or HMPREF1083_RS08285 or HMPREF1083_RS19365 | -
fatty-acid--CoA ligase (ANTEISO15) | ATP + Coenzyme A + Fatty acid (Anteiso-C15:0) ⇌ fa4coa,Anteiso-C15:0 CoA Anteisopentadecanoyl-CoA + AMP + Diphosphate | cytosol | 6.2.1.3 | WP_002585911.1 or HMPREF1083_RS14900 or HMPREF1083_RS07930 or HMPREF1083_RS08285 or HMPREF1083_RS19365 | -
fatty-acid--CoA ligase (ANTEISO17) | ATP + Coenzyme A + Fatty acid (Anteiso-C17:0) ⇌ fa12coa,Anteiso-C17:0 CoA Anteisoheptadecanoyl-CoA + AMP + Diphosphate | cytosol | 6.2.1.3 | HMPREF1083_RS07930 or WP_002585911.1 or HMPREF1083_RS14900 or HMPREF1083_RS19365 or HMPREF1083_RS08285 | -
fatty-acid--CoA ligase (ISO14) | ATP + Coenzyme A + Fatty acid (Iso-C14:0) ⇌ AMP + fa1coa,Iso-C14:0 CoA Isotetradecanoyl-CoA + Diphosphate | cytosol | 6.2.1.3 | HMPREF1083_RS07930 or WP_002585911.1 or HMPREF1083_RS14900 or HMPREF1083_RS19365 or HMPREF1083_RS08285 | -
fatty-acid--CoA ligase (ISO15) | ATP + Coenzyme A + Fatty acid (Iso-C15:0) ⇌ AMP + fa3coa,Iso-C15:0 CoA Isopentadecanoyl-CoA + Diphosphate | cytosol | 6.2.1.3 | HMPREF1083_RS19365 or HMPREF1083_RS08285 or HMPREF1083_RS07930 or WP_002585911.1 or HMPREF1083_RS14900 | -
fatty-acid--CoA ligase (ISO16) | ATP + Coenzyme A + Fatty acid (iso-C16:0) ⇌ AMP + fa6coa,Iso-C16:0 CoA Isohexadecanoyl-CoA + Diphosphate | cytosol | 6.2.1.3 | HMPREF1083_RS19365 or HMPREF1083_RS08285 or WP_002585911.1 or HMPREF1083_RS07930 or HMPREF1083_RS14900 | -
fatty-acid--CoA ligase (ISO17) | ATP + Coenzyme A + Fatty acid (Iso-C17:0) ⇌ AMP + fa11coa, Iso-C17:0 CoA Isoheptadecanoyl-CoA + Diphosphate | cytosol | 6.2.1.3 | HMPREF1083_RS14900 or WP_002585911.1 or HMPREF1083_RS07930 or HMPREF1083_RS08285 or HMPREF1083_RS19365 | -
3-hydroxyacyl-CoA dehydrogenase (acetoacetyl-CoA) | Acetoacetyl-CoA + proton + Nicotinamide adenine dinucleotide - reduced ⇌ (S)-3-hydroxybutanoyl-CoA(4-) + Nicotinamide adenine dinucleotide | cytosol | 1.1.1.35 | (unknown gene and HMPREF1083_RS29030) or HMPREF1083_RS29030 | -
3-hydroxyacyl-CoA dehydrogenase (3-oxohexanoyl-CoA) | 3-Oxohexanoyl-CoA + proton + Nicotinamide adenine dinucleotide - reduced ⇌ (S)-3-Hydroxyhexanoyl-CoA + Nicotinamide adenine dinucleotide | cytosol | 1.1.1.35 | (unknown gene and HMPREF1083_RS29030) or HMPREF1083_RS29030 | -
3-hydroxyacyl-CoA dehydrogenase (3-oxooctanoyl-CoA) | 3-Oxooctanoyl-CoA + proton + Nicotinamide adenine dinucleotide - reduced ⇌ (S)-3-Hydroxyoctanoyl-CoA + Nicotinamide adenine dinucleotide | cytosol | 1.1.1.35 | (unknown gene and HMPREF1083_RS29030) or HMPREF1083_RS29030 | -
3-hydroxyacyl-CoA dehydrogenase (3-oxodecanoyl-CoA) | 3-Oxodecanoyl-CoA + proton + Nicotinamide adenine dinucleotide - reduced ⇌ (S)-3-Hydroxydecanoyl-CoA + Nicotinamide adenine dinucleotide | cytosol | 1.1.1.35 | (HMPREF1083_RS29030 and unknown gene) or HMPREF1083_RS29030 | -
3-hydroxyacyl-CoA dehydrogenase (3-oxododecanoyl-CoA) | 3-Oxododecanoyl-CoA + proton + Nicotinamide adenine dinucleotide - reduced ⇌ (S)-3-Hydroxydodecanoyl-CoA + Nicotinamide adenine dinucleotide | cytosol | 1.1.1.35 | (HMPREF1083_RS29030 and unknown gene) or HMPREF1083_RS29030 | -
3-hydroxyacyl-CoA dehydrogenase (3-oxotetradecanoyl-CoA) | 3-Oxotetradecanoyl-CoA + proton + Nicotinamide adenine dinucleotide - reduced ⇌ (S)-3-Hydroxytetradecanoyl-CoA + Nicotinamide adenine dinucleotide | cytosol | 1.1.1.35 | (unknown gene and HMPREF1083_RS29030) or HMPREF1083_RS29030 | -
3-hydroxyacyl-CoA dehydrogenase (3-oxohexadecanoyl-CoA) | 3-oxopalmitoyl-CoA(4-) + proton + Nicotinamide adenine dinucleotide - reduced ⇌ (S)-3-Hydroxyhexadecanoyl-CoA + Nicotinamide adenine dinucleotide | cytosol | 1.1.1.35 | (unknown gene and HMPREF1083_RS29030) or HMPREF1083_RS29030 | -
3-hydroxyacyl-CoA dehydrogenase (2-Methylacetoacetyl-CoA) | (2S,3S)-3-hydroxy-2-methylbutanoyl-CoA(4-) + Nicotinamide adenine dinucleotide ⇌ 2-methylacetoacetyl-CoA(4-) + proton + Nicotinamide adenine dinucleotide - reduced | cytosol | 1.1.1.35 | (unknown gene and HMPREF1083_RS29030) or HMPREF1083_RS29030 | -
3-hydroxyadipyl-CoA dehydrogenase (NADH) | (3S)-3-Hydroxyadipyl-CoA + Nicotinamide adenine dinucleotide → proton + Nicotinamide adenine dinucleotide - reduced + 3-Oxoadipyl-CoA | cytosol | 1.1.1.35 | (HMPREF1083_RS29030 and unknown gene) or HMPREF1083_RS29030 | -
beta-ketoacyl-ACP synthase | Acetyl-ACP + proton + Malonyl-[acyl-carrier protein] → acyl carrier protein + Acetoacetyl-ACP + Carbon dioxide | cytosol | 2.3.1.41 | HMPREF1083_RS07575 and HMPREF1083_RS07550 | -
3-oxoacyl-[acyl-carrier-protein] reductase (n-C4:0) | Acetoacetyl-ACP + proton + Nicotinamide adenine dinucleotide phosphate - reduced ⇌ (3R)-3-Hydroxyacyl-[acyl-carrier protein] + Nicotinamide adenine dinucleotide phosphate | cytosol | 1.1.1.100 | HMPREF1083_RS05705 or HMPREF1083_RS07825 or HMPREF1083_RS20795 or HMPREF1083_RS23385 or HMPREF1083_RS22390 or HMPREF1083_RS29080 or HMPREF1083_RS07555 or HMPREF1083_RS23090 | -